A KEGG organism pathway
Organism: Dipodomys ordii (Ord's kangaroo rat) (Eukaryotes > Animals > Mammals > Rodents)
Genes are placed on KEGG's reference pathway by orthology. The organism may not use every step.

## Interactions and regulation (reference wiring, genes placed by orthology)
  Key: -> activation, -| inhibition, => induced expression, =| repressed expression, --- binding, -+- dissociation, ..> indirect effect, -/- lost interaction, ... state change.
  Prl -> Prlr
  Prlr -> Jak2
  Jak2 -> Shc1 group (Shc1, Shc2, Shc3, Shc4)
  Shc1 group -> Src; Grb2
  Src -> Pik3cd group (Pik3cd, Pik3cb, Pik3ca, Pik3r1, Pik3r3, 106000559 [PIK3CA_B_D])
  Pik3cd group -> Phosphatidylinositol-3,4,5-trisphosphate
  Phosphatidylinositol-3,4,5-trisphosphate -> Akt1/Akt3/Akt2
  Akt1/Akt3/Akt2 -| Foxo3 (phosphorylation)
  Foxo3 => Galt
  Grb2 -> Sos2/Sos1
  Sos2/Sos1 -> Hras/Kras/Nras
  Hras/Kras/Nras -> Raf1; Mapk10/Mapk9/Mapk8
  Mapk10/Mapk9/Mapk8 -> Mapk13/Mapk14/105992729 [P38]
  Mapk13/Mapk14/105992729 [P38] -> Mapk3/Mapk1
  Mapk3/Mapk1 -> Fos (indirect effect)
  Fos => Ccnd1
  Raf1 -> Map2k1/Map2k2 (phosphorylation)
  Raf1 -> Pik3cd group
  Raf1 -> Phosphatidylinositol-3,4,5-trisphosphate
  Akt1/Akt3/Akt2 -| Gsk3b (phosphorylation)
  Gsk3b -| Ccnd1 (phosphorylation)
  Map2k1/Map2k2 -> Mapk3/Mapk1 (phosphorylation)
  Jak2 -> Stat1 group (Stat1, Stat3, Stat5a, Stat5b)
  Stat1 group => Ccnd1; Cish; Tnfsf11; Elf5; Csn2; Lhcgr; Esr1/Esr2; Irf1; Th; Prlr; Slc2a2; Gck; Ccnd2; Ins
  Cish -| Prlr
  Socs2 group (Socs2, Socs3, Socs4, Socs5, Socs6, Socs7) -| Jak2; Stat1 group
  Tnfsf11 -> Tnfrsf11a
  Tnfrsf11a -> Nfkb1/Rela (indirect effect)
  Nfkb1/Rela => Ccnd1
  Cga/Lhb -> Lhcgr
  Lhcgr -> 105986673 [CYP17A] (indirect effect)

## Genes
  Th (105989150): tyrosine 3-monooxygenase isoform X1 [K00501; EC 1.14.16.2]
  105986673: steroid 17-alpha-hydroxylase/17,20 lyase [K00512; EC 1.14.14.19, 1.14.14.32]
  Pik3cd (105999080): phosphatidylinositol 4,5-bisphosphate 3-kinase catalytic subunit delta isoform isoform X1 [K00922; EC 2.7.1.153]
  Pik3cb (105999614): phosphatidylinositol 4,5-bisphosphate 3-kinase catalytic subunit beta isoform [K00922; EC 2.7.1.153]
  106000559: phosphatidylinositol 4,5-bisphosphate 3-kinase catalytic subunit delta isoform-like isoform X1 [K00922; EC 2.7.1.153]
  Pik3ca (106001473): phosphatidylinositol 4,5-bisphosphate 3-kinase catalytic subunit alpha isoform isoform X1 [K00922; EC 2.7.1.153]
  Galt (105993355): galactose-1-phosphate uridylyltransferase isoform X1 [K00965; EC 2.7.7.12]
  Nfkb1 (105991225): nuclear factor NF-kappa-B p105 subunit [K02580]
  Pik3r1 (105985370): phosphatidylinositol 3-kinase regulatory subunit alpha isoform X1 [K02649]
  Pik3r3 (105986178): phosphatidylinositol 3-kinase regulatory subunit gamma [K02649]
  Hras (105998617): GTPase HRas isoform X1 [K02833]
  Gsk3b (105987982): glycogen synthase kinase-3 beta isoform X1 [K03083; EC 2.7.11.26]
  Sos2 (105982575): son of sevenless homolog 2 [K03099]
  Sos1 (105986795): son of sevenless homolog 1 [K03099]
  Lhcgr (105986834): lutropin-choriogonadotropic hormone receptor [K04248]
  Grb2 (106003155): growth factor receptor-bound protein 2 [K04364]
  Raf1 (105981244): RAF proto-oncogene serine/threonine-protein kinase [K04366; EC 2.7.11.1]
  Map2k1 (105981136): dual specificity mitogen-activated protein kinase kinase 1 [K04368; EC 2.7.12.2]
  Map2k2 (105990471): dual specificity mitogen-activated protein kinase kinase 2 [K04369; EC 2.7.12.2]
  Mapk3 (105981830): mitogen-activated protein kinase 3 [K04371; EC 2.7.11.24]
  Mapk1 (105997225): mitogen-activated protein kinase 1 [K04371; EC 2.7.11.24]
  Fos (105986734): proto-oncogene c-Fos [K04379]
  Mapk10 (105988509): mitogen-activated protein kinase 10 isoform X1 [K04440; EC 2.7.11.24]
  Mapk9 (105996777): mitogen-activated protein kinase 9 isoform X1 [K04440; EC 2.7.11.24]
  Mapk8 (105998906): mitogen-activated protein kinase 8 isoform X1 [K04440; EC 2.7.11.24]
  105992729: mitogen-activated protein kinase 12 [K04441; EC 2.7.11.24]
  Mapk13 (105995746): mitogen-activated protein kinase 13 [K04441; EC 2.7.11.24]
  Mapk14 (105995771): mitogen-activated protein kinase 14 isoform X1 [K04441; EC 2.7.11.24]
  Jak2 (105987218): tyrosine-protein kinase JAK2 [K04447; EC 2.7.10.2]
  Akt1 (105983045): RAC-alpha serine/threonine-protein kinase [K04456; EC 2.7.11.1]
  Akt3 (105986533): RAC-gamma serine/threonine-protein kinase isoform X1 [K04456; EC 2.7.11.1]
  Akt2 (105998099): RAC-beta serine/threonine-protein kinase [K04456; EC 2.7.11.1]
  Ccnd1 (105989065): G1/S-specific cyclin-D1 [K04503]
  Ins (105989171): insulin [K04526]
  Stat3 (106003143): signal transducer and activator of transcription 3 isoform X1 [K04692]
  Socs2 (105990479): suppressor of cytokine signaling 2 [K04695]
  Socs3 (106003265): suppressor of cytokine signaling 3 [K04696]
  Socs4 (105982639): suppressor of cytokine signaling 4 [K04697]
  Socs5 (105986886): suppressor of cytokine signaling 5 [K04698]
  Socs6 (105987664): suppressor of cytokine signaling 6 [K04699]
  Socs7 (106003235): suppressor of cytokine signaling 7 [K04699]
  Cish (105994625): cytokine-inducible SH2-containing protein [K04701]
  Rela (105989242): transcription factor p65 isoform X1 [K04735]
  Prlr (105987331): prolactin receptor [K05081]
  Tnfrsf11a (105987596): tumor necrosis factor receptor superfamily member 11A [K05147]
  Prl (106000048): prolactin [K05439]
  Tnfsf11 (105998104): tumor necrosis factor ligand superfamily member 11 [K05473]
  Src (105981781): proto-oncogene tyrosine-protein kinase Src [K05704; EC 2.7.10.2]
  Shc1 (105984949): SHC-transforming protein 1 isoform X1 [K06279]
  Slc2a2 (105985578): MFS transporter, SP family, solute carrier family 2 (facilitated glucose transporter), member 2 [K07593]
  Kras (105992272): GTPase KRas isoform X1 [K07827]
  Nras (105991947): GTPase NRas [K07828]
  Lhb (105994145): lutropin subunit beta [K08521]
  Cga (105998206): glycoprotein hormones alpha chain [K08522]
  Esr1 (105993676): estrogen receptor isoform X1 [K08550]
  Esr2 (105984276): estrogen receptor beta [K08551]
  Foxo3 (105990105): forkhead box protein O3 [K09408]
  Irf1 (105998955): interferon regulatory factor 1 [K09444]
  Ccnd2 (105991130): G1/S-specific cyclin-D2 [K10151]
  Stat1 (105995197): signal transducer and activator of transcription 1-alpha/beta [K11220]
  Stat5a (106003240): signal transducer and activator of transcription 5A [K11223]
  Stat5b (106002556): signal transducer and activator of transcription 5B [K11224]
  Gck (105998283): glucokinase [K12407; EC 2.7.1.2]
  Elf5 (105988077): ETS-related transcription factor Elf-5 [K17101]
  Csn2 (105988438): beta-casein [K17107]
  Shc2 (105990314): SHC-transforming protein 2 [K17447]
  Shc3 (105990929): SHC-transforming protein 3 [K17448]
  Shc4 (105980977): SHC-transforming protein 4 [K17449]

The pathway described above: Prolactin signaling pathway - Dipodomys ordii (Ord's kangaroo rat)
KEGG pathway dord04917
Class: Organismal Systems > Endocrine system
